CSPG4
Organism: Canis lupus familiaris

Receptors in cell-cell communication lists:
- ITGA3: listed by ConnectomeDB2025; inferred from the human pair; PMID 15181153
- ITGB1: listed by ConnectomeDB2025; inferred from the human pair; PMID 15181153
- LGALS3 (Galectin-3): listed by ConnectomeDB2025; inferred from the human pair; PMID 15181153